Cyanoamino acid metabolism - Mycobacterium adipatum
KEGG pathway madi00460
Organism: Mycobacterium adipatum (Prokaryotes > Bacteria > Actinomycetota > Mycobacterium)
Derived from the reference map by orthology, which does not show that the pathway is active here.
Only part of this genome's gene assignments is listed here.
Class: Metabolism > Metabolism of other amino acids

[Reactions]
Formamide => Ammonia. Formamide + H2O <=> Formate + Ammonia (R00524, EC 3.5.1.49). Catalysed by formamidase: A7U43_06965.
L-Asparagine => L-Aspartate. L-Asparagine + H2O <=> L-Aspartate + Ammonia (R00485, EC 3.5.1.1). Catalysed by L-asparaginase: A7U43_17205.
3-Cyano-L-alanine => gamma-Glutamyl-beta-cyanoalanine. 3-Cyano-L-alanine + L-Glutamate <=> gamma-Glutamyl-beta-cyanoalanine + H2O (R03970, EC 2.3.2.2). Catalysed by gamma-glutamyltranspeptidase / glutathione hydrolase: A7U43_25125.
3-Aminopropiononitrile => gamma-Glutamyl-beta-aminopropiononitrile. 3-Aminopropiononitrile + L-Glutamate <=> gamma-Glutamyl-beta-aminopropiononitrile + H2O (R03971, EC 2.3.2.2). Catalysed by gamma-glutamyltranspeptidase / glutathione hydrolase: A7U43_25125.
Glycine <=> L-Serine. 5,10-Methylenetetrahydrofolate + Glycine + H2O <=> Tetrahydrofolate + L-Serine (R00945, EC 2.1.2.1). Catalysed by glycine hydroxymethyltransferase: A7U43_09255.
